Organism: Chenopodium quinoa
Source: MapMan bin assignment (MapMan store resource 546)

Genes assigned to this bin (2):
- aur62000111-ra
- aur62019289-ra

MapMan bin: Cell division > DNA replication > preinitiation > origin recognition complex > component ORC1
Identifier: 13.1.1.1.1
Parent bin: Cell division > DNA replication > preinitiation > origin recognition complex
